Pathway: Secondary bile acid biosynthesis - Alistipes dispar
KEGG pathway ada00121
Organism: Alistipes dispar (Prokaryotes > Bacteria > Bacteroidota > Alistipes)
Genes are placed on KEGG's reference pathway by orthology. The organism may not use every step.
Class: Metabolism > Lipid metabolism

Genes
A5CPEGH6_23320: choloylglycine hydrolase [K01442; EC 3.5.1.24]
